A KEGG organism pathway
Organism: Burkholderia metallica (Prokaryotes > Bacteria > Betaproteobacteria > Burkholderia)
The steps and any description are KEGG's general ones. This genome's genes are matched to them by orthology.

Reactions
* Formaldehyde => Formate. Formaldehyde + NAD+ + H2O <=> Formate + NADH + H+ (R00604, EC 1.2.1.46). Catalysed by glutathione-independent formaldehyde dehydrogenase: WJ16_30000.
* 2-Chloroethanol => Chloroacetaldehyde. 2-Chloroethanol + 2 Ferricytochrome c <=> Chloroacetaldehyde + 2 Ferrocytochrome c + 2 H+ (R05285, EC 1.1.2.8). Catalysed by alcohol dehydrogenase (cytochrome c): WJ16_30215.
* Chloroacetaldehyde => Chloroacetic acid. Chloroacetaldehyde + NAD+ + H2O <=> Chloroacetic acid + NADH + H+ (R05286, EC 1.2.1.3). Catalysed by aldehyde dehydrogenase (NAD+): WJ16_08955, WJ16_12450, WJ16_19400, WJ16_19460, WJ16_21300, WJ16_26300.
* Chloroacetic acid => Glycolate. Chloroacetic acid + H2O <=> Glycolate + Hydrochloric acid (R05287, EC 3.8.1.2, 3.8.1.3). Catalysed by 2-haloacid dehalogenase: WJ16_10520, WJ16_24305, WJ16_26345; haloacetate dehalogenase: WJ16_15050.
* trans-3-Chloro-2-propene-1-ol => trans-3-Chloroallyl aldehyde. trans-3-Chloro-2-propene-1-ol + NAD+ <=> trans-3-Chloroallyl aldehyde + NADH + H+ (R05233, EC 1.1.1.1). Catalysed by S-(hydroxymethyl)glutathione dehydrogenase / alcohol dehydrogenase: WJ16_13360; alcohol dehydrogenase, propanol-preferring: WJ16_26240, WJ16_26510.
* trans-3-Chloroallyl aldehyde => trans-3-Chloroacrylic acid. trans-3-Chloroallyl aldehyde + H2O <=> trans-3-Chloroacrylic acid + 2 H+ (R05237, EC 1.2.1.3). Catalysed by aldehyde dehydrogenase (NAD+): WJ16_08955, WJ16_12450, WJ16_19400, WJ16_19460, WJ16_21300, WJ16_26300.
* cis-3-Chloro-2-propene-1-ol => cis-3-Chloroallyl aldehyde. cis-3-Chloro-2-propene-1-ol + NAD+ <=> cis-3-Chloroallyl aldehyde + NADH + H+ (R05234, EC 1.1.1.1). Catalysed by S-(hydroxymethyl)glutathione dehydrogenase / alcohol dehydrogenase: WJ16_13360; alcohol dehydrogenase, propanol-preferring: WJ16_26240, WJ16_26510.
* cis-3-Chloroallyl aldehyde => cis-3-Chloroacrylic acid. cis-3-Chloroallyl aldehyde + H2O <=> cis-3-Chloroacrylic acid + 2 H+ (R05238, EC 1.2.1.3). Catalysed by aldehyde dehydrogenase (NAD+): WJ16_08955, WJ16_12450, WJ16_19400, WJ16_19460, WJ16_21300, WJ16_26300.

The pathway described above: Chloroalkane and chloroalkene degradation - Burkholderia metallica
KEGG pathway bmec00625
Class: Metabolism > Xenobiotics biodegradation and metabolism
